Nitrogen metabolism in Rubritepida flocculans DSM 14296
Subsystem of EMBL GEMs Rubritepida flocculans DSM 14296, a genome-scale metabolic model of Rubritepida flocculans DSM 14296. It holds 5 reactions and 5 genes.
The model file names no subsystems; reactions are grouped by the subsystem or pathway that their identifiers have in BiGG, VMH, KEGG or MetaCyc, so a group may be only a fragment of its pathway.

1. Allantoinase, EC 3.5.2.5
   Allantoin + H2O → Allantoate + H+  (cytosol)
   Genes: WP_027284158.1 or WP_027284962.1

2. Cyanate aminohydrolase, EC 4.2.1.104
   Cyanate + 3 H+ + Bicarbonate → 2 CO2 + Ammonium  (cytosol)
   Genes: WP_051212588.1

3. L-glutamate ferredoxin oxidoreductase, EC 1.4.7.1
   2-Oxoglutarate + L-Glutamine + 2 H+ + 2 Reduced ferredoxin → 2 L-Glutamate + 2 Oxidized ferredoxin  (cytosol)
   Genes: WP_027283957.1

4. GLYCL 2, EC 2.1.2.10
   CO2 + 5,10-Methylenetetrahydrofolate + NADH + Ammonium → Glycine + NAD+ + 5,6,7,8-Tetrahydrofolate  (cytosol)
   Genes: WP_027284973.1

5. Ureidoglycolate hydrolase, EC 3.5.3.19
   2 H+ + H2O + (-)-Ureidoglycolate → CO2 + Glyoxylate + 2 Ammonium  (cytosol)

Genes: WP_027284158.1, WP_027284962.1, WP_051212588.1, WP_027283957.1, WP_027284973.1